MapMan bin: Nucleotide metabolism > purines > catabolism > guanosine deaminase (GSDA)
Species: Solanum lycopersicum
Database: MapMan bin assignment (MapMan store resource 539)
Identifier: 6.1.5.2
Parent bin: Nucleotide metabolism > purines > catabolism

Genes assigned to this bin (1):
- LOC101244906 (nucleoside deaminase superfamily protein)
